plastoquinol-9 biosynthesis I

Organism: Brassica rapa ssp. Pekinensis
Source: ChinesecabbageCyc enzyme list, placed on PMN pathways by enzyme name (computationally predicted pathway/genome database)

Identifier: PWY-1581
Synonyms: plastoquinone biosynthesis I; plastoquinone-9 biosynthesis I; plastoquinol biosynthesis I
Pathway class: Plastoquinol Biosynthesis
Part of: superpathway of plastoquinol biosynthesis
Evidence in the reference record: computational, experimental
References: PMID 11959123, 20400515

Summary (from the reference record of this pathway):
Plastoquinone, like ubiquinone, is a benzoquinone electron carrier. Plastoquinone is a member of the photosynthetic electron transport chain and is also a cofactor involved in the desaturation of phytoene in the synthesis of carotenoid, a photosynthetic pigment. It is found in higher plants, cyanobacteria and red, brown and green algae. Plastoquinone was isolated originally in in 1946 from alfalfa, but was not identified at the time. It was rediscovered in 1959 and its structure described in the same year (see [PMID 7022156]). The pathway for the biosynthesis of plastoquinone in plants starts with 3-(4-hydroxyphenyl)pyruvate, which is converted to homogentisate. homogentisate is a branching point in the formation of plastoquinones and tocopherols. The committed step in plastoquinone biosynthesis is condensation of homogentisate and all-trans-nonaprenyl diphosphate, which is catalyzed by homogentisate solanyltransferase. A different enzyme (homogentisate phytyltransferase) catalyzes the condensation of homogentisate with phytyl diphosphate, the committed step for biosynthesis of tocopherols (see vitamin E biosynthesis (tocopherols)). There is some indication that the pathway for plastoquinone biosynthesis in cyanobacteria may be different than that of plants. Inactivation of the cyanobacterial MONOMER-13901, which catalyzes the conversion of 3-(4-hydroxyphenyl)pyruvate to homogentisate, while abolishing tocopherol biosynthesis, had no effect on the synthesis of plastoquinone [PMID 12123828]. This finding suggests that plastoquinone may be synthesized in cyanobacteria by a different pathway. However, such an alternative pathway has not been described.

Reactions in order:
1. 3-(4-hydroxyphenyl)pyruvate + dioxygen => CO2 + homogentisate (EC 1.13.11.27; 4-HYDROXYPHENYLPYRUVATE-DIOXYGENASE-RXN)
   enzyme: 4-hydroxyphenylpyruvate dioxygenase, encoded by BRAA09G065660.3.5C, BRAA10G005230.3.5C
2. all-trans-nonaprenyl diphosphate + homogentisate + H+ => 2-methyl-6-all-trans-nonaprenyl-1,4-benzoquinol + CO2 + diphosphate (EC 2.5.1.117; RXN-2761)
   enzyme: homogentisate solanyltransferase, encoded by BRAA03G035580.3.5C, BRAA03G035590.3.5C, BRAA05G036060.3.5C
3. S-adenosyl-L-methionine + 2-methyl-6-all-trans-nonaprenyl-1,4-benzoquinol => plastoquinol-9 + S-adenosyl-L-homocysteine + H+ (EC 2.1.1.295; RXN-2762)
   enzyme: 2-methyl-6-solanyl-1,4-benzoquinone methyltransferase, encoded by BRAA07G026290.3.5C

Genes (6): BRAA09G065660.3.5C, BRAA10G005230.3.5C, BRAA03G035580.3.5C, BRAA03G035590.3.5C, BRAA05G036060.3.5C, BRAA07G026290.3.5C
